Fatty acid biosynthesis - Parachlamydia acanthamoebae
KEGG pathway puv00061
Organism: Parachlamydia acanthamoebae (Prokaryotes > Bacteria > Chlamydiota > Parachlamydia)
Derived from the reference map by orthology, which does not show that the pathway is active here.
Class: Metabolism > Lipid metabolism

[Fatty acid biosynthesis, elongation (module M00083, complete in this genome)]
1) Acetyl-[acyl-carrier protein] + Malonyl-[acyl-carrier protein] => Acetoacetyl-[acp]. Acetyl-[acyl-carrier protein] + Malonyl-[acyl-carrier protein] <=> Acetoacetyl-[acp] + CO2 + Acyl-carrier protein (R04355, EC 2.3.1.179). Catalysed by 3-oxoacyl-[acyl-carrier-protein] synthase II: KAS12 (PUV_13490).
2) Acetoacetyl-[acp] <=> (3R)-3-Hydroxybutanoyl-[acyl-carrier protein]. (3R)-3-Hydroxybutanoyl-[acyl-carrier protein] + NADP+ <=> Acetoacetyl-[acp] + NADPH + H+ (R04533, EC 1.1.1.100). Catalysed by 3-oxoacyl-[acyl-carrier protein] reductase: fabG (PUV_09870), PUV_07740.
3) (3R)-3-Hydroxybutanoyl-[acyl-carrier protein] <=> But-2-enoyl-[acyl-carrier protein]. (3R)-3-Hydroxybutanoyl-[acyl-carrier protein] <=> But-2-enoyl-[acyl-carrier protein] + H2O (R04428, EC 4.2.1.59). Catalysed by 3-hydroxyacyl-[acyl-carrier-protein] dehydratase: fabZ (PUV_23070).
4) But-2-enoyl-[acyl-carrier protein] <=> Butyryl-[acp]. Butyryl-[acp] + NAD+ <=> But-2-enoyl-[acyl-carrier protein] + NADH + H+ (R04429, EC 1.3.1.9). Catalysed by enoyl-[acyl-carrier protein] reductase I: PUV_20570. Alternatively: Butyryl-[acp] + NADP+ <=> But-2-enoyl-[acyl-carrier protein] + NADPH + H+ (R04430, EC 1.3.1.10). Catalysed by enoyl-[acyl-carrier protein] reductase I: PUV_20570.
5) Butyryl-[acp] + Malonyl-[acyl-carrier protein] => 3-Oxohexanoyl-[acp]. Butyryl-[acp] + Malonyl-[acyl-carrier protein] <=> 3-Oxohexanoyl-[acp] + CO2 + Acyl-carrier protein (R04952, EC 2.3.1.179). Catalysed by 3-oxoacyl-[acyl-carrier-protein] synthase II: KAS12.
6) 3-Oxohexanoyl-[acp] <=> (3R)-3-Hydroxyhexanoyl-[acyl-carrier protein]. (3R)-3-Hydroxyhexanoyl-[acyl-carrier protein] + NADP+ <=> 3-Oxohexanoyl-[acp] + NADPH + H+ (R04953, EC 1.1.1.100). Catalysed by 3-oxoacyl-[acyl-carrier protein] reductase: fabG, PUV_07740.
7) (3R)-3-Hydroxyhexanoyl-[acyl-carrier protein] <=> trans-Hex-2-enoyl-[acp]. (3R)-3-Hydroxyhexanoyl-[acyl-carrier protein] <=> trans-Hex-2-enoyl-[acp] + H2O (R04954, EC 4.2.1.59). Catalysed by 3-hydroxyacyl-[acyl-carrier-protein] dehydratase: fabZ.
8) trans-Hex-2-enoyl-[acp] <=> Hexanoyl-[acp]. Hexanoyl-[acp] + NAD+ <=> trans-Hex-2-enoyl-[acp] + NADH + H+ (R04955, EC 1.3.1.9). Catalysed by enoyl-[acyl-carrier protein] reductase I: PUV_20570. Alternatively: Hexanoyl-[acp] + NADP+ <=> trans-Hex-2-enoyl-[acp] + NADPH + H+ (R04956, EC 1.3.1.10). Catalysed by enoyl-[acyl-carrier protein] reductase I: PUV_20570.
9) Hexanoyl-[acp] + Malonyl-[acyl-carrier protein] => 3-Oxooctanoyl-[acp]. Hexanoyl-[acp] + Malonyl-[acyl-carrier protein] <=> 3-Oxooctanoyl-[acp] + CO2 + Acyl-carrier protein (R04957, EC 2.3.1.179). Catalysed by 3-oxoacyl-[acyl-carrier-protein] synthase II: KAS12.
10) 3-Oxooctanoyl-[acp] <=> (3R)-3-Hydroxyoctanoyl-[acyl-carrier protein]. (3R)-3-Hydroxyoctanoyl-[acyl-carrier protein] + NADP+ <=> 3-Oxooctanoyl-[acp] + NADPH + H+ (R04536, EC 1.1.1.100). Catalysed by 3-oxoacyl-[acyl-carrier protein] reductase: fabG, PUV_07740.
11) (3R)-3-Hydroxyoctanoyl-[acyl-carrier protein] <=> trans-Oct-2-enoyl-[acp]. (3R)-3-Hydroxyoctanoyl-[acyl-carrier protein] <=> trans-Oct-2-enoyl-[acp] + H2O (R04537, EC 4.2.1.59). Catalysed by 3-hydroxyacyl-[acyl-carrier-protein] dehydratase: fabZ.
12) trans-Oct-2-enoyl-[acp] <=> Octanoyl-[acp]. Octanoyl-[acp] + NAD+ <=> trans-Oct-2-enoyl-[acp] + NADH + H+ (R04958, EC 1.3.1.9). Catalysed by enoyl-[acyl-carrier protein] reductase I: PUV_20570. Alternatively: Octanoyl-[acp] + NADP+ <=> trans-Oct-2-enoyl-[acp] + NADPH + H+ (R04959, EC 1.3.1.10). Catalysed by enoyl-[acyl-carrier protein] reductase I: PUV_20570.
13) Octanoyl-[acp] + Malonyl-[acyl-carrier protein] => 3-Oxodecanoyl-[acp]. Octanoyl-[acp] + Malonyl-[acyl-carrier protein] <=> 3-Oxodecanoyl-[acp] + CO2 + Acyl-carrier protein (R04960, EC 2.3.1.179). Catalysed by 3-oxoacyl-[acyl-carrier-protein] synthase II: KAS12.
14) 3-Oxodecanoyl-[acp] <=> (3R)-3-Hydroxydecanoyl-[acyl-carrier protein]. (3R)-3-Hydroxydecanoyl-[acyl-carrier protein] + NADP+ <=> 3-Oxodecanoyl-[acp] + NADPH (R04534, EC 1.1.1.100). Catalysed by 3-oxoacyl-[acyl-carrier protein] reductase: fabG, PUV_07740.
15) (3R)-3-Hydroxydecanoyl-[acyl-carrier protein] <=> trans-Dec-2-enoyl-[acp]. (3R)-3-Hydroxydecanoyl-[acyl-carrier protein] <=> trans-Dec-2-enoyl-[acp] + H2O (R04535, EC 4.2.1.59). Catalysed by 3-hydroxyacyl-[acyl-carrier-protein] dehydratase: fabZ.
16) trans-Dec-2-enoyl-[acp] <=> Decanoyl-[acp]. Decanoyl-[acp] + NAD+ <=> trans-Dec-2-enoyl-[acp] + NADH + H+ (R04961, EC 1.3.1.9). Catalysed by enoyl-[acyl-carrier protein] reductase I: PUV_20570. Alternatively: Decanoyl-[acp] + NADP+ <=> trans-Dec-2-enoyl-[acp] + NADPH + H+ (R04962, EC 1.3.1.10). Catalysed by enoyl-[acyl-carrier protein] reductase I: PUV_20570.
17) Decanoyl-[acp] + Malonyl-[acyl-carrier protein] => 3-Oxododecanoyl-[acp]. Decanoyl-[acp] + Malonyl-[acyl-carrier protein] <=> 3-Oxododecanoyl-[acp] + CO2 + Acyl-carrier protein (R04963, EC 2.3.1.179). Catalysed by 3-oxoacyl-[acyl-carrier-protein] synthase II: KAS12.
18) 3-Oxododecanoyl-[acp] <=> (3R)-3-Hydroxydodecanoyl-[acyl-carrier protein]. (3R)-3-Hydroxydodecanoyl-[acyl-carrier protein] + NADP+ <=> 3-Oxododecanoyl-[acp] + NADPH + H+ (R04964, EC 1.1.1.100). Catalysed by 3-oxoacyl-[acyl-carrier protein] reductase: fabG, PUV_07740.
19) (3R)-3-Hydroxydodecanoyl-[acyl-carrier protein] <=> trans-Dodec-2-enoyl-[acp]. (3R)-3-Hydroxydodecanoyl-[acyl-carrier protein] <=> trans-Dodec-2-enoyl-[acp] + H2O (R04965, EC 4.2.1.59). Catalysed by 3-hydroxyacyl-[acyl-carrier-protein] dehydratase: fabZ.
20) trans-Dodec-2-enoyl-[acp] <=> Dodecanoyl-[acyl-carrier protein]. Dodecanoyl-[acyl-carrier protein] + NAD+ <=> trans-Dodec-2-enoyl-[acp] + NADH + H+ (R04724, EC 1.3.1.9). Catalysed by enoyl-[acyl-carrier protein] reductase I: PUV_20570. Alternatively: Dodecanoyl-[acyl-carrier protein] + NADP+ <=> trans-Dodec-2-enoyl-[acp] + NADPH + H+ (R04725, EC 1.3.1.10). Catalysed by enoyl-[acyl-carrier protein] reductase I: PUV_20570.
21) Dodecanoyl-[acyl-carrier protein] + Malonyl-[acyl-carrier protein] => 3-Oxotetradecanoyl-[acp]. Dodecanoyl-[acyl-carrier protein] + Malonyl-[acyl-carrier protein] <=> 3-Oxotetradecanoyl-[acp] + CO2 + Acyl-carrier protein (R04726, EC 2.3.1.179). Catalysed by 3-oxoacyl-[acyl-carrier-protein] synthase II: KAS12.
22) 3-Oxotetradecanoyl-[acp] <=> (3R)-3-Hydroxytetradecanoyl-[acyl-carrier protein]. (3R)-3-Hydroxytetradecanoyl-[acyl-carrier protein] + NADP+ <=> 3-Oxotetradecanoyl-[acp] + NADPH + H+ (R04566, EC 1.1.1.100). Catalysed by 3-oxoacyl-[acyl-carrier protein] reductase: fabG, PUV_07740.
23) (3R)-3-Hydroxytetradecanoyl-[acyl-carrier protein] <=> trans-Tetradec-2-enoyl-[acp]. (3R)-3-Hydroxytetradecanoyl-[acyl-carrier protein] <=> trans-Tetradec-2-enoyl-[acp] + H2O (R04568, EC 4.2.1.59). Catalysed by 3-hydroxyacyl-[acyl-carrier-protein] dehydratase: fabZ.
24) trans-Tetradec-2-enoyl-[acp] <=> Tetradecanoyl-[acp]. Tetradecanoyl-[acp] + NAD+ <=> trans-Tetradec-2-enoyl-[acp] + NADH + H+ (R04966, EC 1.3.1.9). Catalysed by enoyl-[acyl-carrier protein] reductase I: PUV_20570. Alternatively: Tetradecanoyl-[acp] + NADP+ <=> trans-Tetradec-2-enoyl-[acp] + NADPH + H+ (R04967, EC 1.3.1.10). Catalysed by enoyl-[acyl-carrier protein] reductase I: PUV_20570.
25) Tetradecanoyl-[acp] + Malonyl-[acyl-carrier protein] => 3-Oxohexadecanoyl-[acp]. Tetradecanoyl-[acp] + Malonyl-[acyl-carrier protein] <=> 3-Oxohexadecanoyl-[acp] + CO2 + Acyl-carrier protein (R04968, EC 2.3.1.179). Catalysed by 3-oxoacyl-[acyl-carrier-protein] synthase II: KAS12.
26) 3-Oxohexadecanoyl-[acp] <=> (3R)-3-Hydroxypalmitoyl-[acyl-carrier protein]. (3R)-3-Hydroxypalmitoyl-[acyl-carrier protein] + NADP+ <=> 3-Oxohexadecanoyl-[acp] + NADPH + H+ (R04543, EC 1.1.1.100). Catalysed by 3-oxoacyl-[acyl-carrier protein] reductase: fabG, PUV_07740.
27) (3R)-3-Hydroxypalmitoyl-[acyl-carrier protein] <=> trans-Hexadec-2-enoyl-[acp]. (3R)-3-Hydroxypalmitoyl-[acyl-carrier protein] <=> trans-Hexadec-2-enoyl-[acp] + H2O (R04544, EC 4.2.1.59). Catalysed by 3-hydroxyacyl-[acyl-carrier-protein] dehydratase: fabZ.
28) trans-Hexadec-2-enoyl-[acp] <=> Hexadecanoyl-[acp]. Hexadecanoyl-[acp] + NAD+ <=> trans-Hexadec-2-enoyl-[acp] + NADH + H+ (R04969, EC 1.3.1.9). Catalysed by enoyl-[acyl-carrier protein] reductase I: PUV_20570. Alternatively: Hexadecanoyl-[acp] + NADP+ <=> trans-Hexadec-2-enoyl-[acp] + NADPH + H+ (R04970, EC 1.3.1.10). Catalysed by enoyl-[acyl-carrier protein] reductase I: PUV_20570.

[Fatty acid biosynthesis, initiation (module M00082, complete in this genome)]
1) Acetyl-CoA <=> Malonyl-CoA. ATP + Acetyl-CoA + HCO3- <=> ADP + Orthophosphate + Malonyl-CoA (R00742, EC 6.4.1.2). Catalysed by acetyl-CoA carboxylase, biotin carboxylase subunit: accC1 (PUV_19450); acetyl-CoA carboxylase carboxyl transferase subunit alpha: accA (PUV_13210); acetyl-CoA carboxylase carboxyl transferase subunit beta: accD (PUV_04790); acetyl-CoA carboxylase biotin carboxyl carrier protein: accB (PUV_19460).
2) Malonyl-CoA => Malonyl-[acyl-carrier protein]. Malonyl-CoA + Acyl-carrier protein <=> CoA + Malonyl-[acyl-carrier protein] (R01626, EC 2.3.1.39). Catalysed by [acyl-carrier-protein] S-malonyltransferase: fabD (PUV_09880).
3) From the substrate of step 1: Acetyl-CoA => Acetyl-[acyl-carrier protein]. Reaction R01624. No gene is listed for this step.
4) Acetyl-[acyl-carrier protein] + Malonyl-[acyl-carrier protein] => Acetoacetyl-[acp]. Reaction R04355 (KAS12), as in step 1 of module M00083.
  Alternative to steps 3-4: Acetyl-CoA + Malonyl-[acyl-carrier protein] => Acetoacetyl-[acp]. Acetyl-CoA + Malonyl-[acyl-carrier protein] <=> Acetoacetyl-[acp] + CoA + CO2 (R10707, EC 2.3.1.180). Catalysed by 3-oxoacyl-[acyl-carrier-protein] synthase III: fabH (PUV_09890).

[Further reactions]
  Hexadecanoic acid => Palmitoyl-CoA. ATP + Hexadecanoic acid + CoA <=> AMP + Palmitoyl-CoA + Diphosphate (R01280, EC 6.2.1.3). Catalysed by long-chain-fatty-acid---CoA ligase: PUV_07620.
  Acyl-[acyl-carrier protein] + Malonyl-[acyl-carrier protein] => 3-Oxoacyl-[acyl-carrier protein]. Acyl-[acyl-carrier protein] + Malonyl-[acyl-carrier protein] <=> 3-Oxoacyl-[acyl-carrier protein] + CO2 + Acyl-carrier protein (R02768, EC 2.3.1.179). Catalysed by 3-oxoacyl-[acyl-carrier-protein] synthase II: KAS12.
  3-Oxoacyl-[acyl-carrier protein] <=> (3R)-3-Hydroxyacyl-[acyl-carrier protein]. (3R)-3-Hydroxyacyl-[acyl-carrier protein] + NADP+ <=> 3-Oxoacyl-[acyl-carrier protein] + NADPH + H+ (R02767, EC 1.1.1.100). Catalysed by 3-oxoacyl-[acyl-carrier protein] reductase: fabG, PUV_07740.
  (3R)-3-Hydroxyacyl-[acyl-carrier protein] <=> trans-2,3-Dehydroacyl-[acyl-carrier protein]. (3R)-3-Hydroxyacyl-[acyl-carrier protein] <=> trans-2,3-Dehydroacyl-[acyl-carrier protein] + H2O (R10208, EC 4.2.1.59). Catalysed by 3-hydroxyacyl-[acyl-carrier-protein] dehydratase: fabZ.
  trans-2,3-Dehydroacyl-[acyl-carrier protein] <=> Acyl-[acyl-carrier protein]. Acyl-[acyl-carrier protein] + NAD+ <=> trans-2,3-Dehydroacyl-[acyl-carrier protein] + NADH + H+ (R01403, EC 1.3.1.9). Catalysed by enoyl-[acyl-carrier protein] reductase I: PUV_20570.
  trans-2,3-Dehydroacyl-[acyl-carrier protein] <=> Acyl-[acyl-carrier protein]. Acyl-[acyl-carrier protein] + NADP+ <=> trans-2,3-Dehydroacyl-[acyl-carrier protein] + NADPH + H+ (R01404, EC 1.3.1.10). Catalysed by enoyl-[acyl-carrier protein] reductase I: PUV_20570.
  Hexadecanoyl-[acp] + Malonyl-[acyl-carrier protein] => 3-Oxostearoyl-[acp]. Hexadecanoyl-[acp] + Malonyl-[acyl-carrier protein] <=> 3-Oxostearoyl-[acp] + Acyl-carrier protein + CO2 (R07762, EC 2.3.1.179). Catalysed by 3-oxoacyl-[acyl-carrier-protein] synthase II: KAS12.
  3-Oxostearoyl-[acp] <=> (3R)-3-Hydroxyoctadecanoyl-[acyl-carrier protein]. 3-Oxostearoyl-[acp] + NADPH + H+ <=> (3R)-3-Hydroxyoctadecanoyl-[acyl-carrier protein] + NADP+ (R07763, EC 1.1.1.100). Catalysed by 3-oxoacyl-[acyl-carrier protein] reductase: fabG, PUV_07740.
  (3R)-3-Hydroxyoctadecanoyl-[acyl-carrier protein] <=> (2E)-Octadecenoyl-[acp]. (3R)-3-Hydroxyoctadecanoyl-[acyl-carrier protein] <=> (2E)-Octadecenoyl-[acp] + H2O (R07764, EC 2.3.1.-, 4.2.1.-). Catalysed by 3-hydroxyacyl-[acyl-carrier-protein] dehydratase: fabZ.
  (2E)-Octadecenoyl-[acp] <=> Octadecanoyl-[acyl-carrier protein]. (2E)-Octadecenoyl-[acp] + NADH + H+ <=> Octadecanoyl-[acyl-carrier protein] + NAD+ (R07765, EC 1.3.1.9). Catalysed by enoyl-[acyl-carrier protein] reductase I: PUV_20570.
  Long-chain fatty acid => Long-chain acyl-CoA. ATP + Long-chain fatty acid + CoA <=> AMP + Diphosphate + Long-chain acyl-CoA (R00390, EC 6.2.1.3). Catalysed by long-chain-fatty-acid---CoA ligase: PUV_07620.

[Other genes on the map]
  acpP (PUV_09860): acyl carrier protein [K02078]

[Modules complete in this genome]
  beta-Oxidation, acyl-CoA synthesis (M00086)
  Fatty acid biosynthesis, initiation (M00082)
  Fatty acid biosynthesis, elongation (M00083)
